Amino acids and related molecules in Nesterenkonia jeotgali CD08 7
Subsystem of EMBL GEMs Nesterenkonia jeotgali CD08 7, a genome-scale metabolic model of Nesterenkonia jeotgali CD08 7. It holds 5 reactions and 4 genes.
The model file names no subsystems; reactions are grouped by the subsystem or pathway that their identifiers have in BiGG, VMH, KEGG or MetaCyc, so a group may be only a fragment of its pathway.

1. Acetylornithine deacetylase, EC 3.5.1.14, 3.5.1.16
   N2-Acetyl-L-ornithine + H2O => Acetate + L Ornithine  (cytosol)
   Genes: WP_083505009.1

2. Ornithine transaminase, EC 2.6.1.13
   2-Oxoglutarate + L Ornithine => L-Glutamate + L-Glutamate 5-semialdehyde  (cytosol)

3. Gamma glutamyltransferase, EC 3.4.19, 3.4.19.13
   Reduced glutathione + H2O <=> Cys-Gly + L-Glutamate  (extracellular space)
   Genes: WP_058889219.1

4. Phosphoribosyl AMP cyclohydrolase, EC 3.5.4.19
   H+ + H2O + 1-(5-Phosphoribosyl)-AMP => 1-(5-Phosphoribosyl)-5-[(5-phosphoribosylamino)methylideneamino]imidazole-4-carboxamide  (cytosol)
   Genes: WP_058888745.1

5. Tryptophanase  L cysteine, EC 4.4.1.1, 4.4.1.28, 4.4.1.8
   L-Cysteine + H2O => H+ + Hydrogen sulfide + Ammonium + Pyruvate  (cytosol)
   Genes: WP_083504612.1

Genes: WP_083505009.1, WP_058889219.1, WP_058888745.1, WP_083504612.1